Complex: Predicted complex B4GAT1-FAR2
Organism: Homo sapiens
Complex Portal accession: CPX-11389

Components:
B4GAT1 (Beta-1,4-glucuronyltransferase 1, UniProt O43505)
FAR2 (Fatty acyl-CoA reductase 2, UniProt Q96K12)

hu.MAP: huMAP3_05299.1
Evidence: machine learning method evidence used in automatic assertion (ECO:0008004)